MapMan bin: Cell division > DNA replication > elongation > DNA-tracking platform > PCNA sliding clamp loader complex > component RFC1
Species: Physcomitrium patens
Database: MapMan bin assignment (MapMan store resource 542)
Identifier: 13.1.3.4.2.1
Parent bin: Cell division > DNA replication > elongation > DNA-tracking platform > PCNA sliding clamp loader complex

Genes assigned to this bin (1):
- pp3c22_21030v3.1
